Myo-inositol biosynthesis in Brassica oleracea var. oleracea

Class: Polyol metabolism. Proteins placed by automatic annotation (unreviewed entries).

Sub-pathway: myo-inositol from D-glucose 6-phosphate
Step 1 of 2: inositol-3-phosphate synthase (EC 5.5.1.4). Genes: Bo00975s030 (A0A0D2ZSR0), Bo1g002870 (A0A0D3A110), Bo2g009740 (A0A0D3AIE1), Bo4g149430 (A0A0D3C152), Bo8g101260 (A0A0D3DW25)
  D-glucose 6-phosphate = 1D-myo-inositol 3-phosphate [RHEA:10716]
Step 2 of 2: inositol-phosphate phosphatase (EC 3.1.3.25). Genes: Bo3g055890 (A0A0D3B9H3), Bo5g065780 (A0A0D3CF43), Bo5g151400 (A0A0D3CN62)
  a myo-inositol phosphate + H2O = myo-inositol + phosphate [RHEA:24056]
